Polypeptide chain elongation in Vreelandella subterranea

Class: Protein biosynthesis. Proteins placed by automatic annotation (unreviewed entries).

Other members. Genes: efp (SAMN04487958_102196, A0A1H9R3Y6)
